Streptomycin biosynthesis in unclassified Parabacteroides (metagenomic species pangenome msp_0156)
Subsystem of Gut microbiome atlas model msp_0156, a genome-scale metabolic model of unclassified Parabacteroides (metagenomic species pangenome msp_0156). It holds 8 reactions.
The model file names no subsystems; reactions are grouped by the subsystem or pathway that their identifiers have in BiGG, VMH, KEGG or MetaCyc, so a group may be only a fragment of its pathway.

reaction | equation | compartment | EC | gene rule | PMID
rxn00216: ATP:D-glucose 6-phosphotransferase | ATP + D-Glucose → ADP + D-glucose-6-phosphate | cytosol | 2.7.1.1, 2.7.1.2 | - | -
rxn05072: 1D-myo-inositol-3-phosphate lyase (isomerizing) | D-glucose-6-phosphate ⇌ Inositol 3-phosphate | cytosol | 5.5.1.4 | - | -
rxn00883: 1D-myo-Inositol 3-phosphate phosphahydrolase | H2O + Inositol 3-phosphate → Phosphate + H+ + L-Inositol | cytosol | 3.1.3.25 | - | -
rxn00879: myo-Inositol:NAD+ 2-oxidoreductase | NADH + H+ + 2-Inosose → NAD + L-Inositol | cytosol | 1.1.1.18 | - | -
rxn01675: dTTP:alpha-D-glucose-1-phosphate thymidylyltransferase | Glucose-1-phosphate + TTP ⇌ PPi + dTDPglucose | cytosol | 2.7.7.24, 2.7.7.33 | - | -
rxn01997: dTDPglucose 4,6-hydro-lyase | dTDPglucose → H2O + dTDP-4-oxo-6-deoxy-D-glucose | cytosol | 4.2.1.46 | - | -
rxn02000: dTDP-4-dehydro-6-deoxy-D-glucose 3,5-epimerase | dTDP-4-oxo-6-deoxy-D-glucose ⇌ dTDP-4-oxo-L-rhamnose | cytosol | 5.1.3.13 | - | -
rxn02003: dTDP-6-deoxy-L-mannose:NADP+ 4-oxidoreductase | NADPH + H+ + dTDP-4-oxo-L-rhamnose → NADP + dTDP-rhamnose | cytosol | 1.1.1.133 | - | -